MapMan bin: Lipid metabolism > glycerolipid biosynthesis > phosphatidylglycerol
Species: Trifolium pratense
Database: MapMan bin assignment (PLAZA 5.0)
Identifier: 5.2.7
Parent bin: Lipid metabolism > glycerolipid biosynthesis
Child terms with annotated genes: Lipid metabolism > glycerolipid biosynthesis > phosphatidylglycerol > CDP-diacylglycerol synthase (4); Lipid metabolism > glycerolipid biosynthesis > phosphatidylglycerol > phosphatidylglycerophosphate synthase (PGPS) (3); Lipid metabolism > glycerolipid biosynthesis > phosphatidylglycerol > phosphatidylglycerophosphate phosphatase (PGPP) (1); Lipid metabolism > glycerolipid biosynthesis > phosphatidylglycerol > phosphatidylglycerophosphate phosphatase (PTPMT) (2)

Lipid metabolism > glycerolipid biosynthesis > phosphatidylglycerol > CDP-diacylglycerol synthase (4):
- TPR.G1084
- TPR.G13106
- TPR.G24981
- TPR.G35355

Lipid metabolism > glycerolipid biosynthesis > phosphatidylglycerol > phosphatidylglycerophosphate synthase (PGPS) (3):
TPR.G10409 TPR.G15611 TPR.G30463

Lipid metabolism > glycerolipid biosynthesis > phosphatidylglycerol > phosphatidylglycerophosphate phosphatase (PGPP) (1):
- TPR.G37891

Lipid metabolism > glycerolipid biosynthesis > phosphatidylglycerol > phosphatidylglycerophosphate phosphatase (PTPMT) (2):
TPR.G37672, TPR.G23494
